MapMan bin: DNA damage response > homologous recombination repair (HR) > DNA resection MRE11-RAD50-NBS1 (MRN) complex > component NBS1
Species: Olea europaea
Database: MapMan bin assignment (PLAZA 5.0)
Identifier: 14.3.3.3
Parent bin: DNA damage response > homologous recombination repair (HR) > DNA resection MRE11-RAD50-NBS1 (MRN) complex

Genes assigned to this bin (1):
- Oeu060825.3
